Organism: Dankookia rubra. Proteins placed by automatic annotation (unreviewed entries).

Sub-pathway: UMP from uracil
Step 1 of 1: uracil phosphoribosyltransferase (EC 2.4.2.9). Genes: upp (E2C06_30465, A0A4V3A9D5)
  UMP + diphosphate = 5-phospho-alpha-D-ribose 1-diphosphate + uracil [RHEA:13017]

Pathway: UMP biosynthesis via salvage pathway (pyrimidine metabolism) in Dankookia rubra.
